Squalene and cholesterol synthesis in Burkholderia cenocepacia MC0 3
Subsystem of AGORA2 Burkholderia cenocepacia MC0 3, a genome-scale metabolic model of Burkholderia cenocepacia MC0 3, version 2.01. It holds 4 reactions and 7 genes.

reaction | equation | compartment | EC | gene rule | PMID
Diphosphomevalonate Decarboxylase, Cytosol | (R)-5-Diphosphomevalonate + ATP => ADP + CO2 + Isopentenyl diphosphate + phosphate | cytosol | - | WP_012327607.1 | -
(2E,6E)-farnesyl-diphosphate diphosphate-lyase(alpha-farnesene-forming) | Farnesyl diphosphate <=> alpha-Farnesene + Diphosphate | cytosol | - | WP_012328360.1 or BCENMC03_RS07310 | -
Hydroxymethylglutaryl CoA reductase (ir) | 2 H+ + Hydroxymethylglutaryl-CoA + 2 NADH => CoA + (R)-mevalonate + 2 NAD+ | cytosol | 1.1.1.88 | BCENMC03_RS20260 | -
Mevalonate Kinase (ATP) Cytosol | ATP + (R)-mevalonate => (R)-5-phosphonatomevalonate(3-) + ADP + H+ | cytosol | - | BCENMC03_RS13295 or BCENMC03_RS15155 or BCENMC03_RS07705 | -